Organism: Salegentibacter mishustinae. Proteins placed by automatic annotation (unreviewed entries).

Sub-pathway: dUMP from dCTP (dUTP route)
Step 2 of 2: dUTP diphosphatase (EC 3.6.1.23). Genes: dut (APR42_08245, A0A0Q9ZHQ9)
  dUTP + H2O = dUMP + diphosphate + H(+) [RHEA:10248]

Pathway: dUMP biosynthesis (pyrimidine metabolism) in Salegentibacter mishustinae.
